Organism: Mus musculus
Source: Rat Genome Database disease ontology annotations
Evidence codes: ISO sequence orthology

Genes annotated directly (2):
- Med25 (mediator complex subunit 25): ISO from CTD; ISO from ClinVar PMID:17576681
- Pnkp (polynucleotide kinase 3'- phosphatase): ISO from CTD; ISO from OMIM; ISO from ClinVar PMID:15749016

Disease: Charcot-Marie-Tooth disease type 2B2
A Charcot-Marie-Tooth disease type 2 that has material basis in homozygous mutation in the MED25 gene.
Identifier: DOID:0110179
Synonyms: ARCMT2B; AR-CMT2B2; Autosomal recessive axonal CMT4C3; Charcot-Marie-Tooth disease, axonal, autosomal recessive, B2; CHARCOT-MARIE-TOOTH DISEASE, AXONAL, AUTOSOMAL RECESSIVE, TYPE 2B2; Charcot-Marie-Tooth Disease, Axonal, Autosomal Recessive, Type B2
Parent terms: is a Charcot-Marie-Tooth disease type 2; is a autosomal recessive disease
